Biotin biosynthesis in Natronococcus amylolyticus DSM 10524

Class: Cofactor biosynthesis. Proteins placed by automatic annotation (unreviewed entries).

Sub-pathway: biotin from 7,8-diaminononanoate
Step 1 of 2: dethiobiotin synthase (EC 6.3.3.3). Genes: bioD (C491_16477, L9X0P3)
  (7R,8S)-7,8-diammoniononanoate + CO2 + ATP = (4R,5S)-dethiobiotin + ADP + phosphate + 3 H(+) [RHEA:15805]
Step 2 of 2: biotin synthase (EC 2.8.1.6). Genes: bioB (C491_16497, L9X415)
  (4R,5S)-dethiobiotin + (sulfur carrier)-SH + 2 reduced [2Fe-2S]-[ferredoxin] + 2 S-adenosyl-L-methionine = (sulfur carrier)-H + biotin + 2 5'-deoxyadenosine + 2 L-methionine + 2 oxidized [2Fe-2S]-[ferredoxin] [RHEA:22060]
